Starch and sucrose metabolism - Methanothrix harundinacea
KEGG pathway mhi00500
Organism: Methanothrix harundinacea (Prokaryotes > Archaea > Methanobacteriota > Methanothrix)
The steps and any description are KEGG's general ones. This genome's genes are matched to them by orthology.
Class: Metabolism > Carbohydrate metabolism

Glycogen degradation, glycogen => glucose-6P (module M00855, partly present):
Step 1: Starch => D-Glucose 1-phosphate. Starch + Orthophosphate <=> Amylose + D-Glucose 1-phosphate (R02111, EC 2.4.1.1). Catalysed by glycogen phosphorylase: Mhar_0930, Mhar_1198, Mhar_1230, Mhar_2200.
Step 2: D-Glucose 1-phosphate <=> D-Glucose 6-phosphate (R08639, EC 5.4.2.2). Catalysed by phosphomannomutase / phosphoglucomutase: Mhar_2062.

Further reactions:
- UDP-glucose => Amylose. UDP-glucose + Amylose <=> UDP + Amylose (R00292, EC 2.4.1.11). Catalysed by glycogen synthase: Mhar_1988.
- D-Glucose => D-Glucose 6-phosphate. ATP + D-Glucose <=> ADP + D-Glucose 6-phosphate (R00299, EC 2.7.1.2). Catalysed by glucokinase: Mhar_0897.
- D-Glucose 6-phosphate <=> D-Fructose 6-phosphate (R00771, EC 5.3.1.9). Catalysed by glucose-6-phosphate isomerase, archaeal: Mhar_1497.
- Starch <=> Dextrin + Maltose (R02112, EC 3.2.1.1). Catalysed by alpha-amylase: Mhar_1984.
- Maltodextrin => Maltose. Maltodextrin + H2O <=> Maltose (R11262, EC 3.2.1.1). Catalysed by alpha-amylase: Mhar_1984.
